Organism: Terrapene triunguis. Proteins placed by automatic annotation (unreviewed entries).

Sub-pathway: CDP-diacylglycerol from sn-glycerol 3-phosphate
Step 1 of 3: glycerol-3-phosphate 1-O-acyltransferase (EC 2.3.1.15). Genes: GPAM (A0A674IEV3)
  sn-glycerol 3-phosphate + an acyl-CoA = a 1-acyl-sn-glycero-3-phosphate + CoA [RHEA:15325]
  sn-glycerol 3-phosphate + hexadecanoyl-CoA = 1-hexadecanoyl-sn-glycero-3-phosphate + CoA [RHEA:35723]
  sn-glycerol 3-phosphate + (9Z)-octadecenoyl-CoA = 1-(9Z-octadecenoyl)-sn-glycero-3-phosphate + CoA [RHEA:37199]
  dodecanoyl-CoA + sn-glycerol 3-phosphate = 1-dodecanoyl-sn-glycerol 3-phosphate + CoA [RHEA:35727]
  (9Z,12Z)-octadecadienoyl-CoA + sn-glycerol 3-phosphate = 1-(9Z,12Z)-octadecadienoyl-sn-glycero-3-phosphate + CoA [RHEA:37203]
  sn-glycerol 3-phosphate + octadecanoyl-CoA = 1-octadecanoyl-sn-glycero-3-phosphate + CoA [RHEA:37195]
  1-acyl-sn-glycero-3-phospho-(1'-sn-glycerol) + an acyl-CoA = a 1,2-diacyl-sn-glycero-3-phospho-(1'-sn-glycerol) + CoA [RHEA:33203]
Step 1 of 3: glycerol-3-phosphate 1-O-acyltransferase (EC 2.3.1.15). Genes: GPAM (A0A674ID97)
  sn-glycerol 3-phosphate + an acyl-CoA = a 1-acyl-sn-glycero-3-phosphate + CoA [RHEA:15325]
  sn-glycerol 3-phosphate + hexadecanoyl-CoA = 1-hexadecanoyl-sn-glycero-3-phosphate + CoA [RHEA:35723]
  sn-glycerol 3-phosphate + (9Z)-octadecenoyl-CoA = 1-(9Z-octadecenoyl)-sn-glycero-3-phosphate + CoA [RHEA:37199]
  (9Z,12Z)-octadecadienoyl-CoA + sn-glycerol 3-phosphate = 1-(9Z,12Z)-octadecadienoyl-sn-glycero-3-phosphate + CoA [RHEA:37203]
  dodecanoyl-CoA + sn-glycerol 3-phosphate = 1-dodecanoyl-sn-glycerol 3-phosphate + CoA [RHEA:35727]
  sn-glycerol 3-phosphate + octadecanoyl-CoA = 1-octadecanoyl-sn-glycero-3-phosphate + CoA [RHEA:37195]
  1-acyl-sn-glycero-3-phospho-(1'-sn-glycerol) + an acyl-CoA = a 1,2-diacyl-sn-glycero-3-phospho-(1'-sn-glycerol) + CoA [RHEA:33203]
Step 3 of 3: phosphatidate cytidylyltransferase (EC 2.7.7.41). Genes: TAMM41 (A0A674JI27)
  a 1,2-diacyl-sn-glycero-3-phosphate + CTP + H(+) = a CDP-1,2-diacyl-sn-glycerol + diphosphate [RHEA:16229]
Step 3 of 3: phosphatidate cytidylyltransferase (EC 2.7.7.41). Genes: CDS1 (A0A674J6N2)
  a 1,2-diacyl-sn-glycero-3-phosphate + CTP + H(+) = a CDP-1,2-diacyl-sn-glycerol + diphosphate [RHEA:16229]
  1-octadecanoyl-2-(9Z-octadecenoyl)-sn-glycero-3-phosphate + CTP + H(+) = 1-octadecanoyl-2-(9Z-octadecenoyl)-sn-glycero-3-cytidine-5'-diphosphate + diphosphate [RHEA:45664]
  1-octadecanoyl-2-(5Z,8Z,11Z,14Z-eicosatetraenoyl)-sn-glycero-3-phosphate + CTP + H(+) = 1-octadecanoyl-2-(5Z,8Z,11Z,14Z-eicosatetraenoyl)-sn-glycero-3-cytidine-5'-diphosphate + diphosphate [RHEA:45648]
  1-octadecanoyl-2-(9Z,12Z-octadecadienoyl)-sn-glycero-3-phosphate + CTP + H(+) = 1-octadecanoyl-2-(9Z,12Z-octadecadienoyl)-sn-glycero-3-cytidine-5'-diphosphate + diphosphate [RHEA:45660]
  1-hexadecanoyl-2-(5Z,8Z,11Z,14Z-eicosatetraenoyl)-sn-glycero-3-phosphate + CTP + H(+) = 1-hexadecanoyl-2-(5Z,8Z,11Z,14Z-eicosatetraenoyl)-sn-glycero-3-cytidine-5'-diphosphate + diphosphate [RHEA:45652]
  1-octadecanoyl-2-(4Z,7Z,10Z,13Z,16Z,19Z-docosahexaenoyl)-sn-glycero-3-phosphate + CTP + H(+) = 1-octadecanoyl-2-(4Z,7Z,10Z,13Z,16Z,19Z-docosahexaenoyl)-sn-glycero-3-cytidine-5'-diphosphate + diphosphate [RHEA:45668]
  1,2-di-(5Z,8Z,11Z,14Z)-eicosatetraenoyl-sn-glycero-3-phosphate + CTP + H(+) = 1,2-di-(5Z,8Z,11Z,14Z-eicosatetraenoyl)-sn-glycero-3-cytidine-5'-diphosphate + diphosphate [RHEA:45656]
  1,2-di-(9Z-octadecenoyl)-sn-glycero-3-phosphate + CTP + H(+) = 1,2-di-(9Z-octadecenoyl)-sn-glycero-3-cytidine-5'-diphosphate + diphosphate [RHEA:45676]
  1,2-di-(9Z,12Z-octadecadienoyl)-sn-glycero-3-phosphate + CTP + H(+) = 1,2-di-(9Z,12Z-octadecadienoyl)-sn-glycero-3-cytidine-5'-diphosphate + diphosphate [RHEA:45672]
Step 3 of 3: phosphatidate cytidylyltransferase (EC 2.7.7.41). Genes: CDS2 (A0A674IFZ9)
  a 1,2-diacyl-sn-glycero-3-phosphate + CTP + H(+) = a CDP-1,2-diacyl-sn-glycerol + diphosphate [RHEA:16229]
  1,2-di-(9Z-octadecenoyl)-sn-glycero-3-phosphate + CTP + H(+) = 1,2-di-(9Z-octadecenoyl)-sn-glycero-3-cytidine-5'-diphosphate + diphosphate [RHEA:45676]
  1-octadecanoyl-2-(4Z,7Z,10Z,13Z,16Z,19Z-docosahexaenoyl)-sn-glycero-3-phosphate + CTP + H(+) = 1-octadecanoyl-2-(4Z,7Z,10Z,13Z,16Z,19Z-docosahexaenoyl)-sn-glycero-3-cytidine-5'-diphosphate + diphosphate [RHEA:45668]
  1,2-di-(9Z,12Z-octadecadienoyl)-sn-glycero-3-phosphate + CTP + H(+) = 1,2-di-(9Z,12Z-octadecadienoyl)-sn-glycero-3-cytidine-5'-diphosphate + diphosphate [RHEA:45672]
  1-octadecanoyl-2-(9Z,12Z-octadecadienoyl)-sn-glycero-3-phosphate + CTP + H(+) = 1-octadecanoyl-2-(9Z,12Z-octadecadienoyl)-sn-glycero-3-cytidine-5'-diphosphate + diphosphate [RHEA:45660]
  1-octadecanoyl-2-(5Z,8Z,11Z,14Z-eicosatetraenoyl)-sn-glycero-3-phosphate + CTP + H(+) = 1-octadecanoyl-2-(5Z,8Z,11Z,14Z-eicosatetraenoyl)-sn-glycero-3-cytidine-5'-diphosphate + diphosphate [RHEA:45648]
  1-hexadecanoyl-2-(5Z,8Z,11Z,14Z-eicosatetraenoyl)-sn-glycero-3-phosphate + CTP + H(+) = 1-hexadecanoyl-2-(5Z,8Z,11Z,14Z-eicosatetraenoyl)-sn-glycero-3-cytidine-5'-diphosphate + diphosphate [RHEA:45652]
  1,2-di-(5Z,8Z,11Z,14Z)-eicosatetraenoyl-sn-glycero-3-phosphate + CTP + H(+) = 1,2-di-(5Z,8Z,11Z,14Z-eicosatetraenoyl)-sn-glycero-3-cytidine-5'-diphosphate + diphosphate [RHEA:45656]
  1-octadecanoyl-2-(9Z-octadecenoyl)-sn-glycero-3-phosphate + CTP + H(+) = 1-octadecanoyl-2-(9Z-octadecenoyl)-sn-glycero-3-cytidine-5'-diphosphate + diphosphate [RHEA:45664]

Pathway: CDP-diacylglycerol biosynthesis (phospholipid metabolism) in Terrapene triunguis.
